Pathway: IgSF CAM signaling - Pipistrellus kuhlii (Kuhl's pipistrelle)
KEGG pathway pkl04517
Organism: Pipistrellus kuhlii (Kuhl's pipistrelle) (Eukaryotes > Animals > Mammals > Chiroptera)
Derived from the reference map by orthology, which does not show that the pathway is active here.

Interactions and regulation (reference wiring, genes placed by orthology)
  NRCAM binds NRCAM.
  NRCAM activates the complex of NRP2 + PLXNA3 group (PLXNA3, PLXNA1, PLXNA4, PLXNA2), ANK2/ANK3, EZR and KCNQ2/KCNQ3.
  ANK2/ANK3 binds SPTBN4 group (SPTBN4, SPTBN1, SPTAN1, SPTBN2).
  EZR binds ACTG1/ACTB.
  F11R binds F11R.
  F11R activates AFDN, RAPGEF6/RAPGEF2, the complex of PARD3 + PARD6G/PARD6B/PARD6A + PRKCI and TJP1/TJP2.
  RAPGEF6/RAPGEF2 activates RAP1A group (RAP1A, RAP1B, 118731567 [RAP1A], 118724188 [RAP1B]).
  AFDN activates RAP1A group.
  NFASC binds NRCAM.
  CNTN1/CNTN2 binds NRCAM.
  GLDN binds NRCAM.
  NTN1 binds DCC.
  DCC activates PTK2, NCK1, PAK1 and PLCG1/PLCG2.
  PTK2 activates FYN/SRC.
  FYN/SRC activates RHOA/118703292 [RHOA]/118715172 [RHOA].
  PLCG1/PLCG2 activates D-myo-Inositol 1,4,5-trisphosphate.
  PAK1 activates CDC42 and RAC1.
  NCK1 activates CDC42 and RAC1.
  NTN1 binds the complex of UNC5C group (UNC5C, UNC5A, UNC5B, UNC5D) + DCC.
  The complex of UNC5C group + DCC activates PTPN11.
  SRC activates the complex of UNC5C group + DCC by phosphorylation.
  PTK2 activates the complex of UNC5C group + DCC by phosphorylation.
  ITGA5/ITGB3 binds F11R.
  ITGAL/ITGB2 binds F11R.
  JAM2/JAM3 binds JAM2.
  JAM2 activates the complex of PARD3 + PARD6G/PARD6B/PARD6A + PRKCI and TJP1/TJP2.
  ITGA4/ITGB1 binds JAM2.
  JAM2/JAM3 binds JAM3.
  JAM3 activates the complex of PARD3 + PARD6G/PARD6B/PARD6A + PRKCI and TJP1/TJP2.
  CXADR binds JAM3.
  ITGB2/118731522 [ITGAM] binds JAM3.
  L1CAM binds L1CAM.
  L1CAM activates KDR, FGFR1, the complex of NRP1 + PLXNA3 group, ANK2/ANK3, EZR and MAP2.
  MAP2 binds TUBA1B group (TUBA1B, TUBA1A, TUBA8, TUBAL3, TUBB4B, TUBB6, TUBB1, TUBB3, TUBB, TUBB4A, 118702746 [TUBA], 118709593 [TUBA], 118714290 [TUBA], 118725584 [TUBA], 118725585 [TUBA], 118728863 [TUBA], 118723429 [TUBB], 118724463 [TUBB]).
  CNTN1/CNTN2 binds L1CAM.
  GLDN binds NFASC.
  NFASC activates ANK2/ANK3, EZR and SCN8A.
  SLIT1/SLIT2 binds ROBO1/ROBO2.
  ROBO1/ROBO2 activates SRGAP3/SRGAP2/SRGAP1 and ABL1.
  ROBO1/ROBO2 inhibits AKT2/AKT1/AKT3.
  ABL1 inhibits CTNNB1 by phosphorylation.
  CTNNB1 binds CDH2.
  SRGAP3/SRGAP2/SRGAP1 inhibits CDC42 and RHOA/118703292 [RHOA]/118715172 [RHOA].
  AKT2/AKT1/AKT3 inhibits GSK3B by phosphorylation.
  GSK3B inhibits CTNNB1 by phosphorylation.
  ROBO3 activates ROBO1/ROBO2.
  ITGAX/ITGB2 binds JAM3.
  ITGA5/ITGB3 binds JAM3.
  IGSF5/118720082 [JAM4] binds IGSF5/118720082 [JAM4].
  IGSF5/118720082 [JAM4] activates MAGI1.
  JAM3/118710577 [JAML] binds CXADR.
  CXADR activates TJP1, MPDZ, MAGI1 and RAPGEF6.
  MAGI1 activates RAP1A group.
  RAPGEF6 activates RAP1A group.
  CXADR binds CXADR.
  NRCAM binds NFASC.
  The complex of CNTNAP1 + CNTN1 binds NFASC.
  SLIT2 binds ROBO2.
  ROBO2 inhibits NCK1.
  ROBO2 activates SRGAP3/SRGAP2/SRGAP1.
  SRGAP3/SRGAP2/SRGAP1 inhibits the complex of MYH11 group (MYH11, MYH14, MYH10, MYH9) + MYL9 group (MYL9, MYL6B, MYL6, 118708329 [MYL12], 118708330 [MYL12]).
  NCK1 activates the complex of WASL + PAK4 group (PAK4, PAK6, PAK1, PAK2, PAK3, PAK5).
  The complex of WASL + PAK4 group activates ACTG1/ACTB.
  NPHS1 activates NCK1.
  ESAM binds ESAM.
  ESAM activates MAGI1.
  CLMP binds CLMP.
  CLMP activates TJP1.
  118710577 [JAML] binds 118710577 [JAML].
  CXADR binds 118710577 [JAML].
  CNTN1 binds CNTN1.
  CNTN1 activates EPB41L2/EPB41L1/EPB41L3 and FYN.
  EPB41L2/EPB41L1/EPB41L3 binds SPTAN1/SPTBN2.
  NFASC binds CNTN1.
  L1CAM binds CNTN1.
  NRCAM binds CNTN1.
  PTPRZ1 binds CNTN1.
  CNTN2 binds CNTN2.
  CNTN2 activates EPB41L2/EPB41L1/EPB41L3, KCNA1 group (KCNA1, KCNA2, KCNA4, KCNA6) and LYN.
  CNTNAP1 activates CNTN1.
  SLIT2 binds the complex of ROBO1 + ROBO4.
  The complex of ROBO1 + ROBO4 activates UNC5C group, CDC42, PXN and GIT1.
  UNC5C group inhibits KDR.
  GIT1 inhibits ARF6.
  ARF6 activates RAC1.
  PXN inhibits ARF6.
  CDC42 activates BAIAP2.
  BAIAP2 indirectly activates ACTG1/ACTB.
  ITGA4/ITGB1 binds 118710577 [JAML].
  PTPRD/PTPRF/PTPRS binds PTPRD/PTPRF/PTPRS.
  PTPRD/PTPRF/PTPRS activates PPFIA4 group (PPFIA4, PPFIA3, PPFIA1, PPFIA2), the complex of CASKIN1/CASKIN2 + CASK and TRIO.
  PPFIA4 group activates ERC1, RIMS1, GIT1 and GRIP2/GRIP1.
  TRIO activates RHOA/118703292 [RHOA]/118715172 [RHOA] and RAC1.
  LRFN5 binds PTPRD/PTPRF/PTPRS.
  LRRC4B binds PTPRD/PTPRF/PTPRS.
  LRRC4C binds PTPRF.
  NCAM1/NCAM2 binds CNTN2.
  L1CAM binds CNTN2.
  NRCAM binds CNTN2.
  APP binds CNTN2.
  PTPRZ1 binds CNTN2.
  CNTNAP2 activates CNTN2.
  NPHS1 binds NPHS1 and KIRREL2/KIRREL1/KIRREL3.
  KIRREL2/KIRREL1/KIRREL3 activates CD2AP, TJP1, NCK1/NCK2, the complex of PARD3 + PARD6G/PARD6B/PARD6A + PRKCI and CASK.
  NCK1/NCK2 indirectly activates WASL.
  WASL indirectly activates ARPC5L group (ARPC5L, ARPC5, ARPC4, ARPC3, ARPC1A, ARPC1B, ACTR3B, ACTR3, ACTR2, ARPC2, 118724439 [ARPC3], 118720257 [ARPC1A_B]).
  ARPC5L group activates ACTG1/ACTB.
  TJP1 indirectly activates MAGI1/MAGI2.
  MAGI1/MAGI2 activates ACTG1/ACTB.
  CD2AP indirectly activates NPHS2.
  NPHS2 activates TRPC6 and ACTG1/ACTB.
  NPHS1 activates CD2AP, TJP1, NCK1/NCK2 and the complex of PARD3 + PARD6G/PARD6B/PARD6A + PRKCI.
  KIRREL2/KIRREL1/KIRREL3 binds NPHS1 and KIRREL2/KIRREL1/KIRREL3.
  NTRK3 binds PTPRS.
  PTPRS activates CTNNB1 by dephosphorylation.
  CTNNB1 binds CDH1.
  SLITRK1 group (SLITRK1, SLITRK5, SLITRK6, SLITRK2) binds PTPRS.
  IL1RAPL1/IL1RAPL2 binds PTPRD.
  PTPRD activates MTSS1/MTSS2.
  IL1RAP binds PTPRD.
  NLGN3/NLGN1/NLGN2 binds PTPRD.
  MPZ binds MPZ.
  MPZ activates 118718463 [PMP2], PMP22 and MBP.
  FGA/FGB/FGG binds ICAM1.
  ICAM1 indirectly activates PRKCA/PRKCB/PRKCG via Calcium cation.
  ICAM1 indirectly activates RHOA group (RHOA, RAC1, 118703292 [RHOA], 118715172 [RHOA]).
  ICAM1 activates MSN/RDX/EZR and ACTN4/ACTN1.
  RHOA group indirectly activates PTK2, BCAR1, PXN and MYLK2/MYLK3/MYLK4.
  RHOA group activates MSN/RDX/EZR and ACTN4/ACTN1.
  ACTN4/ACTN1 binds ACTG1/ACTB.
  MSN/RDX/EZR binds ACTG1/ACTB.
  PRKCA/PRKCB/PRKCG indirectly activates MAPK13 group (MAPK13, MAPK14, MAPK12, MAPK11), MAPK9/MAPK10/MAPK8 and MAPK3/MAPK1.
  ITGB2/118731522 [ITGAM] binds ICAM1 and ICAM2.
  ICAM2 activates MSN/RDX/EZR and ACTN4/ACTN1.
  ITGAL/ITGB2 binds ICAM1, ICAM2 and ICAM3.
  ICAM3 activates MSN/RDX/EZR and ACTN4/ACTN1.
  SLITRK1/SLITRK3/SLITRK2 binds PTPRD.
  NECTIN3/NECTIN1/NECTIN4 binds NECTIN1.
  NECTIN1 activates AFDN.
  AFDN activates LMO7, SSX2IP, ACTN4/ACTN1, SORBS1, VCL and CDC42.
  SSX2IP activates ACTG1/ACTB.
  LMO7 activates ACTG1/ACTB.
  ACTN4/ACTN1 activates ACTG1/ACTB.
  CDC42 indirectly activates IQGAP1.
  RAP1A group indirectly activates IQGAP1.
  SORBS1 activates ACTG1/ACTB.
  VCL activates ACTG1/ACTB.
  CD96 binds NECTIN1.
  NECTIN3/NECTIN2 binds NECTIN2.
  NECTIN2 activates AFDN.
  TIGIT binds NECTIN2.
  GD1b/D-Galactosyl-N-acetyl-D-galactosaminyl-(N-acetylneuraminyl)-D-galactosyl-D-glucosylceramide/N-Acetylneuraminyl-D-galactosyl-N-acetyl-D-galactosaminyl-(N-acetylneuraminyl)-D-galactosyl-D-glucosylceramide binds MAG.
  MAG activates TUBA1B group and DYNLL1 group (DYNLL1, DYNLL2, 118729519 [DYNLL], 118731176 [DYNLL]).
  118726017 [CLEC4L_M] binds ICAM2 and ICAM3.
  SLAMF1 binds SLAMF1.
  SLAMF1 activates SH2D1A, PTPN6/PTPN11, INPP5D and CSK.
  SH2D1A activates FYN/LCK.
  FYN/LCK activates PRKCQ and INPP5D by phosphorylation.
  INPP5D indirectly activates DOK1/DOK2.
  DOK1/DOK2 indirectly activates RASA1.
  CD244/118712037 [CD244] binds CD48.
  CD48 activates SH2D1A, PTPN6/PTPN11, INPP5D and CSK.
  CD226 binds NECTIN2.
  NECTIN3 group (NECTIN3, NECTIN1, NECTIN2, NECTIN4) binds NECTIN3.
  NECTIN3 activates AFDN.
  TIGIT binds NECTIN3.
  NECTIN1/NECTIN4 binds NECTIN4.
  NECTIN4 activates AFDN.
  CADM4 group (CADM4, CADM1, CADM2, CADM3, NECTIN1) binds CADM3.
  CADM3 activates CASK, MPP3/PALS2 and EPB41L2/EPB41L1/EPB41L3.
  MPP3/PALS2 indirectly activates ACTG1/ACTB.
  CASK indirectly activates ACTG1/ACTB.
  EPB41L2/EPB41L1/EPB41L3 indirectly activates ACTG1/ACTB.
  CADM1 group (CADM1, CADM2, NECTIN3, CADM3) binds CADM1.
  CADM1 activates CASK, MPP3/PALS2 and EPB41L2/EPB41L1/EPB41L3.
  CD2 binds CD48.
  CD48 binds CD244/118712037 [CD244].
  CD244/118712037 [CD244] activates SH2D1A, PTPN6/PTPN11, INPP5D and CSK.
  CD84 binds CD84.
  CD84 activates SH2D1A, PTPN6/PTPN11, INPP5D and CSK.
  SLAMF6 binds SLAMF6.
  SLAMF6 activates SH2D1A, PTPN6/PTPN11, INPP5D and CSK.
  SLAMF7 binds SLAMF7.
  SLAMF7 activates SH2D1A, PTPN6/PTPN11, INPP5D and CSK.
  FYN activates PLCG1/PLCG2 by phosphorylation.
  PLCG1/PLCG2 indirectly activates Calcium cation.
  PLCG1/PLCG2 indirectly activates MAPK3/MAPK1.
  CRTAM binds CADM1.
  NECTIN2 binds CD226.
  CD226 activates the complex of ITGAL/ITGB2 + FYN and GRB2.
  GRB2 activates LCP2.
  GRB2 indirectly activates PIK3R1 group (PIK3R1, PIK3R2, PIK3CB, PIK3CA, PIK3CD, 118722550 [PIK3R1_2_3]).
  PIK3R1 group indirectly activates AKT2/AKT1/AKT3.
  AKT2/AKT1/AKT3 inhibits FOXO1 by phosphorylation.
  LCP2 indirectly activates VAV2/VAV3/VAV1.
  VAV2/VAV3/VAV1 indirectly activates PLCG1/PLCG2.
  CD80 binds CD28.
  CD28 activates PIK3R1 group and GRB2.
  PIK3R1 group indirectly activates PDPK1.
  PDPK1 indirectly activates AKT2/AKT1/AKT3.
  CD86 binds CD28.
  NECTIN3/NECTIN2 binds TIGIT.
  TIGIT activates GRB2.
  GRB2 activates INPP5D.
  INPP5D indirectly inhibits MAP2K1/MAP2K2, PIK3R1 group and TRAF6.
  NECTIN1 binds CD96.
  CD96 activates GRB2.

Genes
  MYLK2 (118707748): myosin light chain kinase 2, skeletal/cardiac muscle isoform X1 [K00907; EC 2.7.11.18]
  MYLK3 (118719751): myosin light chain kinase 3 [K00907; EC 2.7.11.18]
  MYLK4 (118723823): myosin light chain kinase family member 4 isoform X1 [K00907; EC 2.7.11.18]
  PIK3CB (118715291): phosphatidylinositol 4,5-bisphosphate 3-kinase catalytic subunit beta isoform isoform X1 [K00922; EC 2.7.1.153]
  PIK3CA (118722506): phosphatidylinositol 4,5-bisphosphate 3-kinase catalytic subunit alpha isoform isoform X1 [K00922; EC 2.7.1.153]
  PIK3CD (118731984): phosphatidylinositol 4,5-bisphosphate 3-kinase catalytic subunit delta isoform isoform X1 [K00922; EC 2.7.1.153]
  PLCG1 (118708113): 1-phosphatidylinositol 4,5-bisphosphate phosphodiesterase gamma-1 isoform X1 [K01116; EC 3.1.4.11]
  CTNNB1 (118715524): catenin beta-1 isoform X1 [K02105]
  PIK3R1 (118703803): phosphatidylinositol 3-kinase regulatory subunit alpha isoform X1 [K02649]
  118722550: phosphatidylinositol 3-kinase regulatory subunit gamma [K02649]
  PIK3R2 (118725879): phosphatidylinositol 3-kinase regulatory subunit beta isoform X1 [K02649]
  PRKCA (118726595): protein kinase C alpha type isoform X1 [K02677; EC 2.7.11.13]
  GSK3B (118724168): glycogen synthase kinase-3 beta isoform X1 [K03083; EC 2.7.11.26]
  INPP5D (118709337): phosphatidylinositol 3,4,5-trisphosphate 5-phosphatase 1 isoform X1 [K03084; EC 3.1.3.86]
  TRAF6 (118712509): TNF receptor-associated factor 6 [K03175; EC 2.3.2.27]
  FGA (118711017): fibrinogen alpha chain [K03903]
  FGB (118711016): fibrinogen beta chain [K03904]
  FGG (118711472): fibrinogen gamma chain [K03905]
  PARD3 (118728003): partitioning defective protein 3 [K04237]
  RASA1 (118703913): Ras GTPase-activating protein 1 [K04352]
  RAP1A (118727506): ras-related protein Rap-1A isoform X1 [K04353]
  118731567: ras-related protein Rap-1A-like [K04353]
  FGFR1 (118728579): fibroblast growth factor receptor 1 isoform X1 [K04362; EC 2.7.10.1]
  GRB2 (118704441): growth factor receptor-bound protein 2 isoform X1 [K04364]
  MAP2K1 (118719104): dual specificity mitogen-activated protein kinase kinase 1 isoform X1 [K04368; EC 2.7.12.2]
  MAP2K2 (118731359): dual specificity mitogen-activated protein kinase kinase 2 isoform X1 [K04369; EC 2.7.12.2]
  MAPK3 (118704886): mitogen-activated protein kinase 3 [K04371; EC 2.7.11.24]
  MAPK1 (118725266): mitogen-activated protein kinase 1 isoform X1 [K04371; EC 2.7.11.24]
  RAC1 (118710908): ras-related C3 botulinum toxin substrate 1 isoform X1 [K04392]
  CDC42 (118722445): cell division control protein 42 homolog isoform X1 [K04393]
  PAK1 (118713677): serine/threonine-protein kinase PAK 1 [K04409; EC 2.7.11.1]
  PAK2 (118724825): serine/threonine-protein kinase PAK 2 [K04410; EC 2.7.11.1]
  MAPK9 (118725940): mitogen-activated protein kinase 9 isoform X1 [K04440; EC 2.7.11.24]
  MAPK10 (118728660): mitogen-activated protein kinase 10 isoform X1 [K04440; EC 2.7.11.24]
  MAPK8 (118732117): mitogen-activated protein kinase 8 isoform X1 [K04440; EC 2.7.11.24]
  MAPK13 (118705126): mitogen-activated protein kinase 13 [K04441; EC 2.7.11.24]
  MAPK14 (118705127): mitogen-activated protein kinase 14 isoform X1 [K04441; EC 2.7.11.24]
  MAPK12 (118714740): mitogen-activated protein kinase 12 [K04441; EC 2.7.11.24]
  MAPK11 (118714741): mitogen-activated protein kinase 11 isoform X1 [K04441; EC 2.7.11.24]
  AKT2 (118702383): RAC-beta serine/threonine-protein kinase [K04456; EC 2.7.11.1]
  AKT1 (118714856): RAC-alpha serine/threonine-protein kinase isoform X1 [K04456; EC 2.7.11.1]
  AKT3 (118727672): RAC-gamma serine/threonine-protein kinase isoform X1 [K04456; EC 2.7.11.1]
  118703292: transforming protein RhoA-like [K04513]
  118715172: transforming protein RhoA-like isoform X1 [K04513]
  RHOA (118715673): transforming protein RhoA [K04513]
  APP (118724175): amyloid-beta precursor protein isoform X1 [K04520]
  IL1RAP (118722686): interleukin 1 receptor accessory protein [K04723]
  SCN8A (118729196): voltage-gated sodium channel type VIII alpha [K04840]
  KCNA1 (118729551): potassium voltage-gated channel Shaker-related subfamily A member 1 [K04874]
  KCNA1 (118730112): potassium voltage-gated channel Shaker-related subfamily A member 1 [K04874]
  KCNA2 (118727263): potassium voltage-gated channel Shaker-related subfamily A member 2 [K04875]
  KCNA4 (118713392): potassium voltage-gated channel Shaker-related subfamily A member 4 [K04877]
  KCNA6 (118730146): potassium voltage-gated channel Shaker-related subfamily A member 6 [K04879]
  KCNQ2 (118712322): potassium voltage-gated channel KQT-like subfamily member 2 [K04927]
  KCNQ3 (118718659): potassium voltage-gated channel KQT-like subfamily member 3 [K04928]
  TRPC6 (118712865): short transient receptor potential channel 6 isoform X1 [K04969]
  KDR (118706596): vascular endothelial growth factor receptor 2 isoform X1 [K05098; EC 2.7.10.1]
  NTRK3 (118704336): NT-3 growth factor receptor isoform X1 [K05101; EC 2.7.10.1]
  IL1RAPL1 (118719865): interleukin 1 receptor accessory protein-like [K05170]
  IL1RAPL2 (118731906): interleukin 1 receptor accessory protein-like [K05170]
  CD80 (118724332): CD80 antigen [K05412]
  CD86 (118723527): T-lymphocyte activation antigen CD86 isoform X1 [K05413]
  BAIAP2 (118704504): BAI1-associated protein 2 [K05627]
  MAGI2 (118714366): atrophin-1 interacting protein 1 [K05629]
  MAGI1 (118715035): atrophin-1 interacting protein 3 (BAI1-associated protein 1) [K05631]
  CDH1 (118720916): cadherin-1 isoform X1 [K05689]
  ACTG1 (118704529): actin, cytoplasmic 2 [K05692]
  ACTB (118710780): actin, cytoplasmic 1 [K05692]
  PTPRF (118723803): receptor-type tyrosine-protein phosphatase F isoform X1 [K05695; EC 3.1.3.48]
  PTPN6 (118729355): tyrosine-protein phosphatase non-receptor type 6 isoform X1 [K05697; EC 3.1.3.48]
  ACTN4 (118702394): alpha-actinin-4 isoform X1 [K05699]
  ACTN1 (118716253): alpha-actinin-1 isoform X1 [K05699]
  VCL (118719121): vinculin isoform X1 [K05700]
  TJP1 (118717020): tight junction protein ZO-1 isoform X1 [K05701]
  AFDN (118712105): afadin [K05702]
  FYN (118705144): tyrosine-protein kinase Fyn isoform X1 [K05703; EC 2.7.10.2]
  SRC (118707487): proto-oncogene tyrosine-protein kinase Src isoform X1 [K05704; EC 2.7.10.2]
  ITGAL (118704833): integrin alpha-L [K05718]
  ITGB1 (118727948): integrin beta-1 isoform X1 [K05719]
  PTK2 (118718637): focal adhesion kinase 1 isoform X1 [K05725; EC 2.7.10.2]
  BCAR1 (118720505): breast cancer anti-estrogen resistance 1 [K05726]
  CSK (118728739): tyrosine-protein kinase CSK isoform X1 [K05728; EC 2.7.10.4]
  VAV2 (118708920): guanine nucleotide exchange factor VAV [K05730]
  VAV3 (118727170): guanine nucleotide exchange factor VAV [K05730]
  VAV1 (118731252): guanine nucleotide exchange factor VAV [K05730]
  PAK3 (118728153): serine/threonine-protein kinase PAK 3 isoform X1 [K05733; EC 2.7.11.1]
  PAK4 (118702354): serine/threonine-protein kinase PAK 4 isoform X1 [K05734; EC 2.7.11.1]
  PAK6 (118723653): serine/threonine-protein kinase PAK 6 isoform X1 [K05735; EC 2.7.11.1]
  PAK5 (118707679): serine/threonine-protein kinase PAK 5 [K05736; EC 2.7.11.1]
  GIT1 (118702499): G protein-coupled receptor kinase interactor 1 [K05737]
  ARPC5L (118704410): actin-related protein 2/3 complex subunit 5-like protein [K05754]
  ARPC5 (118721555): actin-related protein 2/3 complex subunit 5 [K05754]
  ARPC4 (118715210): actin-related protein 2/3 complex subunit 4 [K05755]
  118724439: actin-related protein 2/3 complex subunit 3-like [K05756]
  ARPC3 (118725471): actin-related protein 2/3 complex subunit 3 isoform X1 [K05756]
  ARPC1A (118703235): actin-related protein 2/3 complex subunit 1A isoform X1 [K05757]
  ARPC1B (118703236): actin-related protein 2/3 complex subunit 1B [K05757]
  118720257: actin-related protein 2/3 complex subunit 1A-like [K05757]
  ARPC2 (118709912): actin-related protein 2/3 complex subunit 2 isoform X1 [K05758]
  PXN (118725402): paxillin [K05760]
  RDX (118713595): radixin isoform X1 [K05762]
  MSN (118719994): moesin [K05763]
  LYN (118718271): tyrosine-protein kinase Lyn isoform X1 [K05854; EC 2.7.10.2]
  LCK (118723752): tyrosine-protein kinase Lck isoform X1 [K05856; EC 2.7.10.2]
  PLCG2 (118720533): 1-phosphatidylinositol 4,5-bisphosphate phosphodiesterase gamma-2 isoform X1 [K05859; EC 3.1.4.11]
  PRKCI (118724493): protein kinase C iota type isoform X1 [K06069; EC 2.7.11.13]
  NECTIN1 (118714821): poliovirus receptor-related protein 1 [K06081]
  LMO7 (118730814): LIM domain only protein 7 isoform X1 [K06084]
  SSX2IP (118723408): synovial sarcoma, X breakpoint 2 interacting protein [K06085]
  SORBS1 (118719324): sorbin and SH3 domain containing protein 1 [K06086]
  F11R (118716902): junctional adhesion molecule 1 [K06089]
  PARD6G (118707608): partitioning defective protein 6 [K06093]
  PARD6B (118707752): partitioning defective protein 6 [K06093]
  PARD6A (118720968): partitioning defective protein 6 [K06093]
  MPDZ (118716577): multiple PDZ domain protein [K06095]
  TJP2 (118716511): tight junction protein 2 [K06098]
  CASK (118731721): peripheral plasma membrane protein CASK isoform X1 [K06103; EC 2.7.11.1]
  SPTAN1 (118706682): spectrin alpha chain, non-erythrocytic 1 isoform X1 [K06114]
  SPTBN4 (118702232): spectrin beta chain, non-erythrocytic 4 [K06115]
  SPTBN1 (118717363): spectrin beta chain, non-erythrocytic 1 isoform X1 [K06115]
  PDPK1 (118702963): LOW QUALITY PROTEIN: 3-phosphoinositide-dependent protein kinase 1 [K06276; EC 2.7.11.1]
  CD2 (118727334): T-cell surface glycoprotein CD2 [K06449]
  118731522: integrin alpha-M-like [K06461]
  ITGAX (118731636): integrin alpha X [K06462]
  ITGB2 (118723220): integrin beta-2 isoform X1 [K06464]
  CD28 (118709778): CD28 antigen [K06470]
  CD48 (118721512): CD48 antigen [K06479]
  ITGA4 (118709475): integrin alpha 4 [K06483]
  ITGA5 (118729395): integrin alpha-5 isoform X1 [K06484]
  ICAM3 (118731203): intercellular adhesion molecule 3 [K06486]
  ICAM1 (118731218): intercellular adhesion molecule 1 [K06490]
  NCAM1 (118713463): neural cell adhesion molecule [K06491]
  NCAM2 (118723908): neural cell adhesion molecule [K06491]
  ITGB3 (118726386): integrin beta-3 isoform X1 [K06493]
  CD84 (118721408): CD84 antigen [K06511]
  CD96 (118724033): CD96 antigen [K06517]
  ICAM2 (118726375): intercellular adhesion molecule 2 [K06523]
  NECTIN2 (118713907): poliovirus receptor-related protein 2 [K06531]
  SLAMF1 (118721604): signaling lymphocytic activation molecule family member 1 [K06536]
  L1CAM (118714712): L1 cell adhesion molecule [K06550]
  118726017: CD209 antigen-like protein C isoform X1 [K06563]
  CD226 (118707847): CD226 antigen [K06567]
  118712037: natural killer cell receptor 2B4 [K06582]
  CD244 (118716905): natural killer cell receptor 2B4 [K06582]
  NECTIN3 (118722802): poliovirus receptor-related protein 3 [K06592]
  NECTIN4 (118716900): poliovirus receptor-related 4 [K06593]
  ABL1 (118706629): tyrosine-protein kinase ABL1 isoform X1 [K06619; EC 2.7.10.2]
  NRP1 (118727982): neuropilin 1 [K06724]
  SLAMF7 (118721511): SLAM family member 7 [K06733]
  JAM2 (118722663): junctional adhesion molecule 2 [K06735]
  CDH2 (118708022): cadherin 2, type 1, N-cadherin [K06736]
  ROBO1 (118722580): roundabout, axon guidance receptor 1 [K06753]
  ROBO2 (118722632): roundabout, axon guidance receptor 2 [K06754]
  ROBO3 (118725678): roundabout, axon guidance receptor 3 [K06755]
  NRCAM (118714425): neuronal cell adhesion molecule [K06756]
  NFASC (118721171): neurofascin [K06757]
  CNTN1 (118729780): contactin 1 [K06759]
  CNTN2 (118721172): contactin 2 [K06760]
  DCC (118707861): deleted in colorectal carcinoma [K06765]
  MPZ (118716882): myelin protein zero [K06770]
  MAG (118720993): myelin associated glycoprotein [K06771]
  PTPRD (118716571): receptor-type tyrosine-protein phosphatase delta isoform X1 [K06777; EC 3.1.3.48]
  PTPRS (118731217): receptor-type tyrosine-protein phosphatase S isoform X1 [K06778; EC 3.1.3.48]
  CADM3 (118721582): cell adhesion molecule 3 [K06780]
  CADM1 (118713629): cell adhesion molecule 1 [K06781]
  CADM2 (118722887): cell adhesion molecule 2 [K06782]
  CADM4 (118713938): cell adhesion molecule 4 [K06783]
  ROBO4 (118725572): roundabout, axon guidance receptor 4 [K06784]
  JAM3 (118725725): junctional adhesion molecule 3 [K06785]
  118720082: junctional adhesion molecule 4 [K06786]
  IGSF5 (118724866): junctional adhesion molecule 4 [K06786]
  ESAM (118725520): endothelial cell adhesion molecule [K06787]
  CXADR (118724768): coxsackievirus and adenovirus receptor [K06788]
  CLMP (118712341): adipocyte-specific adhesion molecule [K06789]
  NRP2 (118709075): neuropilin 2 [K06819]
  PLXNA3 (118706400): plexin A [K06820]
  PLXNA1 (118708503): plexin A [K06820]
  PLXNA4 (118712941): plexin A [K06820]
  PLXNA2 (118721217): plexin A [K06820]
  SLIT1 (118719021): slit 1 [K06838]
  SLIT2 (118708343): slit 2 [K06839]
  NTN1 (118726897): netrin 1 [K06843]
  FOXO1 (118730644): forkhead box protein O1 [K07201]
  PTPN11 (118725234): tyrosine-protein phosphatase non-receptor type 11 isoform X1 [K07293; EC 3.1.3.48]
  LCP2 (118711283): lymphocyte cytosolic protein 2 [K07361]
  NCK1 (118715304): NCK adaptor protein 1 [K07365]
  118702746: tubulin alpha-1C chain-like [K07374]
  118709593: tubulin alpha-1D chain-like [K07374]
  118714290: tubulin alpha-1C chain-like [K07374]
  118725584: LOW QUALITY PROTEIN: tubulin alpha-3 chain-like [K07374]
  118725585: tubulin alpha-3 chain-like [K07374]
  TUBA1B (118728759): tubulin alpha-1B chain [K07374]
  TUBA1A (118728760): tubulin alpha-1A chain [K07374]
  118728863: tubulin alpha-1C chain [K07374]
  TUBA8 (118729376): tubulin alpha-4 chain isoform X1 [K07374]
  TUBAL3 (118731844): tubulin alpha chain-like 3 [K07374]
  TUBB4B (118707037): LOW QUALITY PROTEIN: tubulin beta-4B chain [K07375]
  TUBB6 (118707326): tubulin beta-6 chain isoform X1 [K07375]
  TUBB1 (118708731): tubulin beta-1 chain [K07375]
  TUBB3 (118710118): tubulin beta-3 chain [K07375]
  TUBB (118714072): tubulin beta chain [K07375]
  118723429: tubulin beta-2B chain [K07375]
  118724463: tubulin beta-2B chain isoform X1 [K07375]
  TUBB4A (118731426): tubulin beta-4A chain isoform X1 [K07375]
  NLGN3 (118704146): neuroligin [K07378]
  NLGN1 (118723521): neuroligin [K07378]
  NLGN2 (118726757): neuroligin [K07378]
  CNTNAP1 (118726308): contactin associated protein 1 [K07379]
  CNTNAP2 (118714183): contactin associated protein-like 2 [K07380]
  UNC5C (118703837): netrin receptor unc-5 [K07521]
  UNC5A (118711851): netrin receptor unc-5 [K07521]
  UNC5B (118719137): netrin receptor unc-5 [K07521]
  UNC5D (118729745): netrin receptor unc-5 [K07521]
  LRRC4C (118712940): netrin-G1 ligand [K07523]
  SRGAP3 (118715175): SLIT-ROBO Rho GTPase activating protein [K07526]
  SRGAP2 (118721499): SLIT-ROBO Rho GTPase activating protein [K07526]
  SRGAP1 (118729097): SLIT-ROBO Rho GTPase activating protein [K07526]
  118724188: ras-related protein Rap-1b-like [K07836]
  RAP1B (118729245): ras-related protein Rap-1b isoform X1 [K07836]
  ARF6 (118718713): ADP-ribosylation factor 6 [K07941]
  SH2D1A (118722180): SH2 domain-containing protein 1A [K07990]
  EZR (118705164): ezrin [K08007]
  RAPGEF2 (118711384): Rap guanine nucleotide exchange factor 2 [K08018]
  RAPGEF6 (118711476): Rap guanine nucleotide exchange factor 6 [K08020]
  PTPRZ1 (118712026): receptor-type tyrosine-protein phosphatase zeta isoform X1 [K08114; EC 3.1.3.48]
  TRIO (118703734): triple functional domain protein isoform X1 [K08810; EC 2.7.11.1]
  ANK2 (118726107): ankyrin-2 isoform X1 [K09255]
  ANK3 (118719223): ankyrin-3 isoform X1 [K09259]
  MYH11 (118703959): myosin-11 isoform X1 [K10352]
  MYH14 (118718827): myosin-14 isoform X1 [K10352]
  MYH10 (118726887): myosin-10 isoform X1 [K10352]
  MYH9 (118730690): LOW QUALITY PROTEIN: myosin-9 [K10352]
  DYNLL1 (118725531): dynein light chain 1, cytoplasmic [K10418]
  DYNLL2 (118728075): dynein light chain 2, cytoplasmic [K10418]
  118729519: LOW QUALITY PROTEIN: dynein light chain 1, cytoplasmic-like [K10418]
  118731176: dynein light chain 1, cytoplasmic-like [K10418]
  MAP2 (118709219): microtubule-associated protein 2 isoform X1 [K10430]
  MYL6B (118729438): myosin light chain 6B isoform X1 [K12751]
  MYL6 (118729439): myosin light polypeptide 6 isoform X1 [K12751]
  MYL9 (118707702): myosin regulatory light polypeptide 9 [K12755]
  118708329: myosin regulatory light polypeptide 9 isoform X1 [K12757]
  118708330: myosin regulatory light chain 12B isoform X1 [K12757]
  CD2AP (118705140): CD2-associated protein [K13738]
  DOK1 (118717575): docking protein 1 [K14752]
  RIMS1 (118705344): regulating synaptic membrane exocytosis protein 1 [K15291]
  ERC1 (118730861): ELKS/RAB6-interacting/CAST family member 1 [K16072]
  TIGIT (118722700): T-cell immunoreceptor with Ig and ITIM domains [K16350]
  LRFN5 (118730462): leucine-rich repeat and fibronectin type-III domain-containing protein 5 [K16358]
  LRRC4B (118718774): netrin-G3 ligand [K16360]
  CRTAM (118704673): cytotoxic and regulatory T-cell molecule [K16361]
  GLDN (118721257): gliomedin [K16364]
  IQGAP1 (118706353): ras GTPase-activating-like protein IQGAP1 isoform X1 [K16848]
  SLAMF6 (118721407): SLAM family member 6 [K16852]
  ACTR2 (118717443): actin-related protein 2 isoform X1 [K17260]
  MBP (118708074): myelin basic protein isoform X1 [K17269]
  PRKCQ (118732153): protein kinase C theta type isoform X1 [K18052; EC 2.7.11.13]
  NPHS2 (118721617): podocin [K18268]
  ACTR3B (118704790): actin-related protein 3B isoform X1 [K18584]
  ACTR3 (118709124): actin-related protein 3 [K18584]
  PMP22 (118726881): peripheral myelin protein 22 [K19289]
  PRKCB (118731558): protein kinase C beta type isoform X1 [K19662; EC 2.7.11.13]
  PRKCG (118719731): protein kinase C gamma type [K19663; EC 2.7.11.13]
  NCK2 (118727963): NCK adaptor protein 2 [K19862]
  MTSS1 (118718403): metastasis suppressor protein 1 [K20128]
  MTSS2 (118720768): metastasis suppressor protein 1 [K20128]
  DOK2 (118726040): docking protein 2 [K20234]
  GRIP2 (118715255): glutamate receptor-interacting protein [K20251]
  GRIP1 (118728634): glutamate receptor-interacting protein [K20251]
  CASKIN1 (118703568): CASK-interacting protein [K21952]
  CASKIN2 (118704631): CASK-interacting protein [K21952]
  WASL (118712164): neural Wiskott-Aldrich syndrome protein isoform X1 [K23612]
  SPTBN2 (118706973): spectrin beta chain, non-erythrocytic 2 isoform X1 [K23932]
  EPB41L2 (118705130): band 4.1-like protein 1/2/3 [K23961]
  EPB41L1 (118707475): band 4.1-like protein 1/2/3 [K23961]
  EPB41L3 (118708381): band 4.1-like protein 1/2/3 [K23961]
  MPP3 (118726428): MAGUK p55 subfamily member 3 [K24049]
  NPHS1 (118720610): nephrin [K24496]
  118718463: myelin P2 protein [K24977]
  SLITRK1 (118730385): SLIT and NTRK-like protein 1 [K25832]
  SLITRK2 (118722143): SLIT and NTRK-like protein 2 [K25833]
  SLITRK3 (118724176): SLIT and NTRK-like protein 3 [K25834]
  SLITRK5 (118730329): SLIT and NTRK-like protein 5 [K25836]
  SLITRK6 (118729930): SLIT and NTRK-like protein 6 [K25837]
  KIRREL2 (118720790): Kirrel/Neph family protein [K25874]
  KIRREL1 (118721474): Kirrel/Neph family protein [K25874]
  KIRREL3 (118725495): Kirrel/Neph family protein [K25874]
  PPFIA4 (118710530): liprin-alpha [K26226]
  PPFIA3 (118712140): liprin-alpha [K26226]
  PPFIA1 (118713368): liprin-alpha [K26226]
  PPFIA2 (118729420): liprin-alpha [K26226]
  118710577: junctional adhesion molecule-like [K28137]
  PALS2 (118727753): MAGUK p55 subfamily member 6 [K28619]
